Gut microbiome atlas model msp_0204: Fatty Acid Degradation
Organism: Clostridia bacterium UC5.1-1D10 / [Clostridium] sp. CAG:505 / Firmicutes bacterium CAG:466 (metagenomic species pangenome msp_0204)
5 reactions.
The model file names no subsystems; reactions are grouped by the subsystem or pathway that their identifiers have in BiGG, VMH, KEGG or MetaCyc, so a group may be only a fragment of its pathway.

reaction | equation | compartment | EC | gene rule | PMID
rxn02167: (S)-3-Hydroxybutanoyl-CoA hydro-lyase | (S)-3-Hydroxybutyryl-CoA <=> H2O + Crotonyl-CoA | cytosol | 4.2.1.17 | - | -
rxn00872: Butanoyl-CoA:oxygen 2-oxidoreductase | Crotonyl-CoA + FADH2 => FAD + Butyryl-CoA | cytosol | 1.3.3.6, 1.3.99.2, 1.3.99.3, 1.3.99.- | - | -
rxn03251: Hexanoyl-CoA:(acceptor) 2,3-oxidoreductase | FADH2 + (2E)-Hexenoyl-CoA => FAD + Hexanoyl-CoA | cytosol | 1.3.3.6, 1.3.99.2, 1.3.99.3, 1.3.99.13, 1.3.99.- | - | -
rxn05871: primary_alcohol:NAD+ oxidoreductase | NADH + H+ + RCHO => NAD + 1-Alcohol | cytosol | 1.1.1.1, 1.1.1.71 | - | -
rxn06071: Rubredoxin:NAD+ oxidoreductase | NAD + Reduced rubredoxin <=> NADH + H+ + Oxidized rubredoxin | cytosol | 1.18.1.1, 1.18.1.4 | - | -